Vitamin digestion and absorption - Bipolaris zeicola
KEGG pathway bze04977
Organism: Bipolaris zeicola (Eukaryotes > Fungi > Ascomycetes > Dothideomycetes)
Projected from a reference pathway through KEGG orthologs, so not all of it need apply to this organism.
Class: Organismal Systems > Digestive system

Genes:
- COCCADRAFT_30139: hypothetical protein [K14617]
- COCCADRAFT_83812: hypothetical protein [K05665; EC 7.6.2.3]
- COCCADRAFT_96645: hypothetical protein [K05665; EC 7.6.2.3]
